FAD biosynthesis in Yersinia pseudotuberculosis IP 32953

Class: Cofactor biosynthesis. Proteins placed by automatic annotation (unreviewed entries).

Sub-pathway: FAD from FMN
Step 1 of 1: FAD synthase (EC 2.7.7.2); riboflavin kinase (EC 2.7.1.26). Genes: ribF (YPTB0616, Q66ES5)
  FMN + ATP + H(+) = FAD + diphosphate [RHEA:17237]
  riboflavin + ATP = FMN + ADP + H(+) [RHEA:14357]
